# Pyruvate metabolism - Tepidibacter hydrothermalis
KEGG pathway thyr00620
Organism: Tepidibacter hydrothermalis (Prokaryotes > Bacteria > Clostridia > Tepidibacter)
The steps and any description are KEGG's general ones. This genome's genes are matched to them by orthology.
Class: Metabolism > Carbohydrate metabolism

## Pyruvate oxidation, pyruvate => acetyl-CoA (module M00307, complete in this genome)
1. Pyruvate + Thiamin diphosphate => 2-(alpha-Hydroxyethyl)thiamine diphosphate. Reaction R00014. No gene is listed for this step.
2. 2-(alpha-Hydroxyethyl)thiamine diphosphate + Enzyme N6-(lipoyl)lysine => [Dihydrolipoyllysine-residue acetyltransferase] S-acetyldihydrolipoyllysine + Thiamin diphosphate. Reaction R03270. No gene is listed for this step.
3. [Dihydrolipoyllysine-residue acetyltransferase] S-acetyldihydrolipoyllysine <=> Acetyl-CoA + Enzyme N6-(dihydrolipoyl)lysine. Reaction R02569. No gene is listed for this step.
Alternative to steps 1-3: Pyruvate => Acetyl-CoA. Pyruvate + CoA + NAD+ <=> Acetyl-CoA + CO2 + NADH + H+ (R00209, EC 1.2.1.104). Catalysed by dihydrolipoyl dehydrogenase: lpdA (P4S50_02460), P4S50_13300, lpdA (P4S50_13895). Alternatively: 2 Reduced ferredoxin + Acetyl-CoA + CO2 + 2 H+ <=> 2 Oxidized ferredoxin + Pyruvate + CoA (R01196, EC 1.2.7.1, 1.2.7.11). Catalysed by 2-oxoglutarate/2-oxoacid ferredoxin oxidoreductase subunit alpha: P4S50_08695, P4S50_17195; 2-oxoglutarate/2-oxoacid ferredoxin oxidoreductase subunit beta: P4S50_08690, P4S50_17190; pyruvate-ferredoxin/flavodoxin oxidoreductase: nifJ (P4S50_12405). Alternatively: Pyruvate + CoA + Oxidized flavodoxin <=> Acetyl-CoA + CO2 + Reduced flavodoxin (R10866, EC 1.2.8.1). Catalysed by pyruvate-ferredoxin/flavodoxin oxidoreductase: nifJ.
4. Enzyme N6-(dihydrolipoyl)lysine <=> Enzyme N6-(lipoyl)lysine. Enzyme N6-(dihydrolipoyl)lysine + NAD+ <=> Enzyme N6-(lipoyl)lysine + NADH + H+ (R07618, EC 1.8.1.4). Catalysed by dihydrolipoyl dehydrogenase: lpdA, P4S50_13300.

## Phosphate acetyltransferase-acetate kinase pathway, acetyl-CoA => acetate (module M00579, complete in this genome)
1. Acetyl-CoA <=> Acetyl phosphate. Acetyl-CoA + Orthophosphate <=> CoA + Acetyl phosphate (R00230, EC 2.3.1.8). Catalysed by putative phosphotransacetylase: P4S50_12410.
2. Acetyl phosphate <=> Acetate. ATP + Acetate <=> ADP + Acetyl phosphate (R00315, EC 2.7.2.1). Catalysed by acetate kinase: P4S50_11830.

## Further reactions
Pyruvate <=> Phosphoenolpyruvate. ATP + Pyruvate + Orthophosphate <=> AMP + Phosphoenolpyruvate + Diphosphate (R00206, EC 2.7.9.1). Catalysed by pyruvate, orthophosphate dikinase: ppdK (P4S50_05970).
Phosphoenolpyruvate => Pyruvate. ATP + Pyruvate <=> ADP + Phosphoenolpyruvate (R00200, EC 2.7.1.40). Catalysed by pyruvate kinase: pyk (P4S50_01785).
Acetyl-CoA + Formate <=> Pyruvate. Acetyl-CoA + Formate <=> CoA + Pyruvate (R00212, EC 2.3.1.54). Catalysed by formate C-acetyltransferase: pflB (P4S50_03320), pflB (P4S50_13755).
Acetyl-CoA => Acetoacetyl-CoA. 2 Acetyl-CoA <=> CoA + Acetoacetyl-CoA (R00238, EC 2.3.1.9). Catalysed by acetyl-CoA C-acetyltransferase: P4S50_04515, P4S50_05180.
(S)-Malate <=> Pyruvate. (S)-Malate + NAD+ <=> Pyruvate + CO2 + NADH + H+ (R00214, EC 1.1.1.38). Catalysed by malate dehydrogenase (oxaloacetate-decarboxylating): P4S50_00310, P4S50_11395.
Pyruvate => Oxaloacetate. ATP + Pyruvate + HCO3- <=> ADP + Orthophosphate + Oxaloacetate (R00344, EC 6.4.1.1). Catalysed by pyruvate carboxylase: P4S50_10555.
Acetate <=> Acetyl-CoA. Succinyl-CoA + Acetate <=> Acetyl-CoA + Succinate (R10343, EC 2.8.3.18). Catalysed by succinyl-CoA:acetate CoA-transferase: P4S50_17410.
Acetyl-CoA => Malonyl-CoA. ATP + Acetyl-CoA + HCO3- <=> ADP + Orthophosphate + Malonyl-CoA (R00742, EC 6.4.1.2). Catalysed by acetyl-CoA carboxylase, biotin carboxylase subunit: accC (P4S50_08630); acetyl-CoA carboxylase carboxyl transferase subunit alpha: P4S50_08620; acetyl-CoA carboxylase carboxyl transferase subunit beta: accD (P4S50_08625); acetyl-CoA carboxylase biotin carboxyl carrier protein: accB (P4S50_08635).
Acetyl-CoA <=> Acetate. Acetyl-CoA + Propanoate <=> Acetate + Propanoyl-CoA (R00928, EC 2.8.3.1). Catalysed by propionate CoA-transferase: P4S50_18495.
(R)-Lactate => Pyruvate. (R)-Lactate + 2 NAD+ + 2 Reduced ferredoxin <=> Pyruvate + 2 NADH + 2 Oxidized ferredoxin (R13049, EC 1.1.1.436). Catalysed by lactate dehydrogenase (NAD+,ferredoxin) subunit LctD: P4S50_08235; lactate dehydrogenase (NAD+,ferredoxin) subunit LctC: P4S50_08240; lactate dehydrogenase (NAD+,ferredoxin) subunit LctB: P4S50_08245.
Phosphoenolpyruvate => Pyruvate. Nucleoside triphosphate + Pyruvate <=> NDP + Phosphoenolpyruvate (R02320, EC 2.7.1.40). Catalysed by pyruvate kinase: pyk.
Oxaloacetate => Pyruvate. Oxaloacetate + 2 Sodium cation <=> Pyruvate + CO2 + 2 Sodium cation (R12212, EC 7.2.4.2). Catalysed by oxaloacetate decarboxylase (Na+ extruding) subunit alpha: P4S50_06095; carboxybiotin decarboxylase: P4S50_06110, P4S50_17370.
(S)-Malate <=> Fumarate. (S)-Malate <=> Fumarate + H2O (R01082, EC 4.2.1.2). Catalysed by fumarate hydratase subunit alpha: P4S50_11405; fumarate hydratase subunit beta: P4S50_11400.
(S)-Lactate <=> (R)-Lactate (R01450, EC 5.1.2.1). Catalysed by lactate racemase: larA (P4S50_08250).
(S)-Lactate => Pyruvate. (S)-Lactate + 2 NAD+ + 2 Reduced ferredoxin <=> Pyruvate + 2 NADH + 2 Oxidized ferredoxin (R13050, EC 1.1.1.436). Catalysed by lactate dehydrogenase (NAD+,ferredoxin) subunit LctD: P4S50_08235; lactate dehydrogenase (NAD+,ferredoxin) subunit LctC: P4S50_08240; lactate dehydrogenase (NAD+,ferredoxin) subunit LctB: P4S50_08245.
Acetaldehyde <=> Acetyl-CoA. Acetaldehyde + CoA + NAD+ <=> Acetyl-CoA + NADH + H+ (R00228, EC 1.2.1.10). Catalysed by acetaldehyde dehydrogenase (acetylating): P4S50_06710.
Ethanol <=> Acetaldehyde. Ethanol + NAD+ <=> Acetaldehyde + NADH + H+ (R00754, EC 1.1.1.1). Catalysed by alcohol dehydrogenase: P4S50_18880.
(R)-S-Lactoylglutathione => (R)-Lactate. (R)-S-Lactoylglutathione + H2O <=> Glutathione + (R)-Lactate (R01736, EC 3.1.2.6). Catalysed by hydroxyacylglutathione hydrolase: P4S50_08280, P4S50_12760.

## Compounds on the reference map, across all species
Pyruvate; Acetyl-CoA; Acetate; Oxaloacetate; Succinate; Formate; Thiamin diphosphate; Phosphoenolpyruvate; Malonyl-CoA; Acetaldehyde; Fumarate; (S)-Malate; (S)-Lactate; Acetyl phosphate; (R)-Lactate; Acetoacetyl-CoA; (S)-Lactaldehyde; Ethanol; Methylglyoxal; (R)-Lactaldehyde; (R)-2-Hydroxybutane-1,2,4-tricarboxylate; (R)-2-Ethylmalate; alpha-Isopropylmalate; Acetylenedicarboxylate; (R)-S-Lactoylglutathione; 2-Hydroxyethylenedicarboxylate; 2-(alpha-Hydroxyethyl)thiamine diphosphate; Acetyl adenylate; 2-Propylmalate; Enzyme N6-(lipoyl)lysine; Enzyme N6-(dihydrolipoyl)lysine; [Dihydrolipoyllysine-residue acetyltransferase] S-acetyldihydrolipoyllysine

## Modules complete in this genome
Phosphate acetyltransferase-acetate kinase pathway, acetyl-CoA => acetate (M00579)
Pyruvate oxidation, pyruvate => acetyl-CoA (M00307)

## Related pathways
Glycolysis / Gluconeogenesis; Citrate cycle (TCA cycle); Fatty acid biosynthesis; Alanine, aspartate and glutamate metabolism; Glycine, serine and threonine metabolism; Valine, leucine and isoleucine biosynthesis; Lysine biosynthesis; Glyoxylate and dicarboxylate metabolism; Propanoate metabolism; Butanoate metabolism; Nicotinate and nicotinamide metabolism
